Organism: Bordetella flabilis. Proteins placed by automatic annotation (unreviewed entries).

Member: enoyl-[acyl-carrier-protein] reductase (NADH) (EC 1.3.1.9). Genes: BAU07_22340 (A0A193GIS7)
  a 2,3-saturated acyl-[ACP] + NAD(+) = a (2E)-enoyl-[ACP] + NADH + H(+) [RHEA:10240]
Member: beta-ketoacyl-[acyl-carrier-protein] synthase III (EC 2.3.1.180). Genes: fabH (BAU07_18255, A0A193GFG9)
  malonyl-[ACP] + acetyl-CoA + H(+) = 3-oxobutanoyl-[ACP] + CO2 + CoA [RHEA:12080]
Member: 3-oxoacyl-[acyl-carrier-protein] reductase (EC 1.1.1.100). Genes: fabG (BAU07_18245, A0A193GG59)
  a (3R)-hydroxyacyl-[ACP] + NADP(+) = a 3-oxoacyl-[ACP] + NADPH + H(+) [RHEA:17397]
Member: beta-ketoacyl-[acyl-carrier-protein] synthase I (EC 2.3.1.41); beta-ketoacyl-[acyl-carrier-protein] synthase II (EC 2.3.1.179). Genes: BAU07_18235 (A0A193GGS7)
  a fatty acyl-[ACP] + malonyl-[ACP] + H(+) = a 3-oxoacyl-[ACP] + holo-[ACP] + CO2 [RHEA:22836]
  (9Z)-hexadecenoyl-[ACP] + malonyl-[ACP] + H(+) = 3-oxo-(11Z)-octadecenoyl-[ACP] + holo-[ACP] + CO2 [RHEA:55040]
Other members. Genes: acpP (BAU07_18240, A0A193GHP0), BAU07_22785 (A0A193GJ04)

Pathway: fatty acid biosynthesis (lipid metabolism) in Bordetella flabilis.
